Valine, leucine, and isoleucine metabolism in Neisseria cinerea ATCC 14685
Subsystem of AGORA2 Neisseria cinerea ATCC 14685, a genome-scale metabolic model of Neisseria cinerea ATCC 14685, version 2.01. It holds 26 reactions and 15 genes.
Reactions are grouped by the subsystem they have in other AGORA2 strains.

- 2 isobutyryl-CoA(4-) + O2 -> 2 2-Methylprop-2-enoyl-CoA + 2 H2O in the cytoplasm. acyl-CoA dehydrogenase (Isobutiryl-CoA) (EC 1.3.8.1), encoded by g.2181.peg.1325.
- (R)-2,3-Dihydroxy-3-methylbutanoate -> 3-methyl-2-oxobutanoate + H2O in the cytoplasm. dihydroxy-acid dehydratase (2,3-dihydroxy-3-methylbutanoate) (EC 4.2.1.9), encoded by 546262.4.435.peg.
- 3-Carboxy-3-hydroxy-4-methylpentanoate + CoA + H+ <-> 3-methyl-2-oxobutanoate + Acetyl-CoA + H2O in the cytoplasm. 3-methyl-2-oxobutanoate synthase (EC 2.3.3.13, 4.1.3.12), encoded by 546262.4.403.peg.
- 2-Oxoglutarate + L-valine <-> 3-methyl-2-oxobutanoate + L-glutamate in the cytoplasm. Valine Transaminase (EC 2.6.1.42, 2.6.1.6), encoded by 546262.4.1010_18.peg.
- Pyruvate + L-valine <-> 3-methyl-2-oxobutanoate + L-alanine in the cytoplasm. Valine-pyruvate aminotransferase, reversible (EC 2.6.1.66), encoded by 546262.4.926.peg.
- 2-Oxoglutarate + L-isoleucine <-> 3-methyl-2-oxopentanoate + L-glutamate in the cytoplasm. Isoleucine Transaminase (EC 2.6.1.42), encoded by 546262.4.1010_18.peg.
- 3-methyl-2-oxopentanoate + CoA + NAD+ -> 2-methylbutanoyl-CoA(4-) + CO2 + NADH in the cytoplasm. 2-oxoisovalerate dehydrogenase (acylating; 3-methyl-2-oxopentanoate) (EC 1.2.1.25), no gene assigned.
- 2 2-methylbutanoyl-CoA(4-) + O2 -> 2 2-methylcrotonoyl-CoA(4-) + 2 H2O in the cytoplasm. (S)-2-methylbutanoyl-CoA:oxygen 2,3-oxidoreductase (EC 1.3.8.1), encoded by g.2181.peg.1325.
- 2-Oxoglutarate + L-leucine <-> 4-methyl-2-oxopentanoate + L-glutamate in the cytoplasm. Leucine Transaminase (EC 2.6.1.42, 2.6.1.6, 2.6.1.67), encoded by 546262.4.1010_18.peg.
- 4-methyl-2-oxopentanoate + CoA + NAD+ <-> CO2 + Isovaleryl-CoA + NADH in the cytoplasm. 2-oxoisovalerate dehydrogenase (acylating; 4-methyl-2-oxopentaoate) (EC 1.2.1.25), no gene assigned.
- D-erythro-3-Methylmalate + NAD+ -> 2-Oxobutanoate + CO2 + NADH in the cytoplasm. (2R,3S)-3-methylmalate:NAD+ oxidoreductase, encoded by 546262.4.1392.peg.
- 2-Oxobutanoate + Hydroxy ethyl Thiamin diphosphate <-> (S)-2-Aceto-2-hydroxybutanoate + Thiamine diphosphate in the cytoplasm. (S)-2-Aceto-2-hydroxybutanoate pyruvate-lyase (carboxylating) (EC 2.2.1.6), encoded by 546262.4.232_7.peg or 546262.4.233_6.peg.
- (S)-2-Aceto-2-hydroxybutanoate <-> (R)-3-Hydroxy-3-methyl-2-oxopentanoate in the cytoplasm. (S)-2-Aceto-2-hydroxybutanoate isomerase (EC 1.1.1.86, 5.4.99.3), encoded by g.2181.peg.1744 or g.2181.peg.1744.
- (R)-2,3-Dihydroxy-3-methylpentanoate + NADP+ <-> (R)-3-Hydroxy-3-methyl-2-oxopentanoate + H+ + NADPH in the cytoplasm. (R)-2,3-Dihydroxy-3-methylpentanoate:NADP+ oxidoreductase (EC 1.1.1.86), encoded by g.2181.peg.1744 or g.2181.peg.1744.
- (S)-2-Aceto-2-hydroxybutanoate + H+ + NADPH <-> (R)-2,3-Dihydroxy-3-methylpentanoate + NADP+ in the cytoplasm. ketol-acid reductoisomerase (2-Acetolactate) (EC 1.1.1.86), encoded by 546262.4.230.peg.
- (R)-2,3-Dihydroxy-3-methylpentanoate -> 3-methyl-2-oxopentanoate + H2O in the cytoplasm. Dihydroxy-acid dehydratase (2,3-dihydroxy-3-methylpentanoate) (EC 4.2.1.9), encoded by 546262.4.435.peg.
- H+ + Pyruvate + Thiamine diphosphate -> CO2 + Hydroxy ethyl Thiamin diphosphate in the cytoplasm. pyruvatethiamin diphosphate acetaldehydetransferase (EC 2.2.1.6), encoded by 546262.4.peg.232 or 546262.4.peg.233.
- (S)-2-Acetolactate + Thiamine diphosphate <-> Hydroxy ethyl Thiamin diphosphate + Pyruvate in the cytoplasm. 2-Acetolactate pyruvate-lyase (carboxylating) (EC 2.2.1.6), encoded by 546262.4.232_7.peg or 546262.4.233_6.peg.
- S-Acetyldihydrolipoamide + Thiamine diphosphate -> Hydroxy ethyl Thiamin diphosphate + lipoamide in the cytoplasm. Lipoamide synthase (EC 1.2.4.1), encoded by g.2181.peg.890.
- 3-Carboxy-2-hydroxy-4-methylpentanoate + NAD+ <-> 3-Carboxy-4-methyl-2-oxopentanoate + H+ + NADH in the cytoplasm. 3-isopropylmalate dehydrogenase (EC 1.1.1.85), encoded by 546262.4.1392.peg.
- 3-Carboxy-4-methyl-2-oxopentanoate + H+ -> 4-methyl-2-oxopentanoate + CO2 in the cytoplasm. 2-Oxo-4-methyl-3-carboxypentanoate decarboxylation (EC 1.1.1.85), no gene assigned.
- 3-Carboxy-2-hydroxy-4-methylpentanoate <-> 2-Isopropylmaleate + H2O in the cytoplasm. 3-isopropylmalate dehydratase (EC 4.2.1.33), encoded by 546262.4.1394_16.peg or 546262.4.1397_15.peg.
- 2-Isopropylmaleate + H2O <-> 3-Carboxy-3-hydroxy-4-methylpentanoate in the cytoplasm. 2-isopropylmalate hydratase (EC 4.2.1.33), encoded by 546262.4.1394_16.peg or 546262.4.1397_15.peg.
- (R)-2,3-Dihydroxy-3-methylbutanoate + NADP+ <-> (S)-2-Acetolactate + H+ + NADPH in the cytoplasm. ketol-acid reductoisomerase (2,3-dihydroxy-3-methylbutanoate) (EC 1.1.1.86), encoded by 546262.4.230.peg.
- (S)-2-Acetolactate <-> 2-Oxo-3-hydroxyisovalerate in the cytoplasm. (S)-2-Acetolactate isomerase (EC 5.4.99.3, 1.1.1.86), encoded by 546262.4.230.peg.
- (R)-2,3-Dihydroxy-3-methylbutanoate + NADP+ <-> 2-Oxo-3-hydroxyisovalerate + H+ + NADPH in the cytoplasm. ketol-acid reductoisomerase (2,3-dihydroxy-3-methylbutanoate) (EC 1.1.1.86), encoded by 546262.4.230.peg.